Organism: Leifsonia tongyongensis. Proteins placed by automatic annotation (unreviewed entries).

Member: 7,8-didemethyl-8-hydroxy-5-deazariboflavin synthase (EC 4.3.1.32). Genes: cofG (G3T36_04065, A0A6L9XUG6)
  5-amino-5-(4-hydroxybenzyl)-6-(D-ribitylimino)-5,6-dihydrouracil + S-adenosyl-L-methionine = 7,8-didemethyl-8-hydroxy-5-deazariboflavin + 5'-deoxyadenosine + L-methionine + NH4(+) + H(+) [RHEA:55204]

Pathway: coenzyme F0 biosynthesis (cofactor biosynthesis) in Leifsonia tongyongensis.
